Organism: Vanilla planifolia
Source: MapMan bin assignment (PLAZA 5.0)

Calcium cation-transporting (6):
HPP92_001827, HPP92_015534, HPP92_015566, HPP92_020533, HPP92_027953, HPP92_027954

Calcium cation-transporting (8):
HPP92_014253, HPP92_014252, HPP92_021938, HPP92_020632, HPP92_000248, HPP92_020414, HPP92_020629, HPP92_021965

MapMan bin: Solute transport > primary active transport > P-type ATPase superfamily > P2 family
Identifier: 24.1.2.2
Parent bin: Solute transport > primary active transport > P-type ATPase superfamily
Child terms with annotated genes: Solute transport > primary active transport > P-type ATPase superfamily > P2 family > P2A-type calcium cation-transporting ATPase (ECA) (6); Solute transport > primary active transport > P-type ATPase superfamily > P2 family > P2B-type calcium cation-transporting ATPase (ACA) (8)
